One subsystem of KBase model GCF_000219175.1, a genome-scale metabolic model of Candidatus Moranella endobia PCIT: 3 reactions and 2 genes.
The model file names no subsystems; reactions are grouped by the subsystem or pathway that their identifiers have in BiGG, VMH, KEGG or MetaCyc, so a group may be only a fragment of its pathway.

- ATP + Propionate ⇌ ADP + Propionyl phosphate in the cytosol. ATP:propanoate phosphotransferase (EC 2.7.2.1, 2.7.2.15), encoded by MEPCIT_RS01850. KEGG R01353.
- Phosphate + Propionyl-CoA ⇌ CoA + Propionyl phosphate in the cytosol. propanoyl-CoA:phosphate propanoyltransferase (EC 2.3.1.-, 2.3.1.222, 2.3.1.8), encoded by MEPCIT_RS01845. KEGG R00921.
- CoA + 2-Oxobutyrate → Formate + Propionyl-CoA in the cytosol. propanoyl-CoA:formate C-propanoyltransferase (EC 2.3.1.-, 2.3.1.54), no gene assigned. KEGG R06987.

Subsystem: Propanoate metabolism